4 hydroxyphenylacetate catabolism in Photobacterium gaetbulicola Gung47
Subsystem of EMBL GEMs Photobacterium gaetbulicola Gung47, a genome-scale metabolic model of Photobacterium gaetbulicola Gung47. It holds 7 reactions and 3 genes.
The model file names no subsystems; reactions are grouped by the subsystem or pathway that their identifiers have in BiGG, VMH, KEGG or MetaCyc, so a group may be only a fragment of its pathway.

1. 4 hydroxyphenylacetate 3 monooxygenase FADH2 (4HOXPACMOF), EC 1.14.14.9
   Flavin adenine dinucleotide reduced + O2 + 4-Hydroxyphenylacetate → Flavin adenine dinucleotide oxidized + H2O + 3-4-Dihydroxyphenylacetate  (cytosol)
   Genes: WP_082060482.1

2. 3 4 dihydroxyphenylacetate 2 3 dioxygenase (DHPDO), EC 1.13.11.15
   O2 + 3-4-Dihydroxyphenylacetate → H+ + 2-Hydroxy-5-carboxymethylmuconate-Semialdehyde  (cytosol)

3. 4 carboxy 2 hydroxymuconate 6 semialdehyde dehydrogenase (CMCMSAD), EC 1.2.1.60
   H2O + Nicotinamide adenine dinucleotide + 2-Hydroxy-5-carboxymethylmuconate-Semialdehyde → 2 H+ + Nicotinamide adenine dinucleotide - reduced + 5-Carboxymethyl-2-hydroxymuconate  (cytosol)
   Genes: WP_044620944.1

4. 4 hydroxyphenylacetate 3 monooxygenase nadh (HPA3MO), EC 1.14.14.9
   H+ + Nicotinamide adenine dinucleotide - reduced + O2 + 4-Hydroxyphenylacetate → H2O + Nicotinamide adenine dinucleotide + 3-4-Dihydroxyphenylacetate  (cytosol)
   Genes: WP_082060482.1

5. 5 carboxy 2 oxohept 3 enedioate decarboxylation (OPTCCL)
   H+ + 5-Carboxy-2-oxohept-3-enedioate → CO2 + 2-Hydroxyhepta-2-4-dienedioate  (cytosol)
   Genes: WP_044620841.1

6. 2hh24dd hydratase (2HH24DDH)
   H2O + 2-Hydroxyhepta-2-4-dienedioate → 4-Hydroxy-2-ketopimelate  (cytosol)

7. 4h2kpi Lyase (4H2KPILY), EC 4.1.2.52
   4-Hydroxy-2-ketopimelate → Pyruvate + Succinic semialdehyde  (cytosol)

Genes: WP_082060482.1, WP_044620944.1, WP_044620841.1